Organism: Cellulomonas fimi ATCC 484. Proteins placed by automatic annotation (unreviewed entries).

Sub-pathway: AMP from IMP
Step 1 of 2: adenylosuccinate synthase (EC 6.3.4.4). Genes: purA (Celf_3236, F4H0I1)
  IMP + L-aspartate + GTP = N(6)-(1,2-dicarboxyethyl)-AMP + GDP + phosphate + 2 H(+) [RHEA:15753]

Pathway: AMP biosynthesis via de novo pathway (purine metabolism) in Cellulomonas fimi ATCC 484.
